Hexose metabolism in Pelosinus propionicus DSM 13327

Class: Carbohydrate metabolism. Proteins placed by automatic annotation (unreviewed entries).

Member: aldose 1-epimerase (EC 5.1.3.3). Genes: SAMN04490355_100966 (A0A1I4ISS6)
  alpha-D-glucose = beta-D-glucose [RHEA:10264]
